Pathway: Sulfur metabolism - Ailuropoda melanoleuca (giant panda)
KEGG pathway aml00920
Organism: Ailuropoda melanoleuca (giant panda) (Eukaryotes > Animals > Mammals > Carnivora)
Derived from the reference map by orthology, which does not show that the pathway is active here.
Class: Metabolism > Energy metabolism

Sulfur is an essential element for life and the metabolism of organic sulfur compounds plays an important role in the global sulfur cycle. Sulfur occurs in various oxidation states ranging from +6 in sulfate to -2 in sulfide (H2S). Sulfate reduction can occur in both an energy consuming assimilatory pathway and an energy producing dissimilatory pathway. The assimilatory pathway, which is found in a wide range of organisms, produces reduced sulfur compounds for the biosynthesis of S-containing amino acids and does not lead to direct excretion of sulfide. In the dissimilatory pathway, which is restricted to obligatory anaerobic bacterial and archaeal lineages, sulfate (or sulfur) is the terminal electron acceptor of the respiratory chain producing large quantities of inorganic sulfide. Both pathways start from the activation of sulfate by reaction with ATP to form adenylyl sulfate (APS). In the assimilatory pathway APS is converted to 3'-phosphoadenylyl sulfate (PAPS) and then reduced to sulfite, and sulfite is further reduced to sulfide by the assimilatory sulfite reductase. In the dissimilatory pathway APS is directly reduced to sulfite, and sulfite is further reduced to sulfide by the dissimilatory sulfite reductase. The capacity for oxidation of sulfur is quite widespread among bacteria and archaea, comprising phototrophs and chemolithoautotrophs. The SOX (sulfur-oxidation) system is a well-known sulfur oxidation pathway and is found in both photosynthetic and non-photosynthetic sulfur-oxidizing bacteria. Green sulfur bacteria and purple sulfur bacteria carry out anoxygenic photosynthesis with reduced sulfur compounds such as sulfide and elemental sulfur, as well as thiosulfate (in some species with the SOX system), as the electron donor for photoautotrophic growth. In some chemolithoautotrophic sulfur oxidizers (such as Thiobacillus denitrificans), it has been suggested that dissimilatory sulfur reduction enzymes operate in the reverse direction, forming a sulfur oxidation pathway from sulfite to APS and then to sulfate.

Reactions:
Sulfate <=> Adenylyl sulfate. ATP + Sulfate <=> Diphosphate + Adenylyl sulfate (R00529, EC 2.7.7.4). Catalysed by 3'-phosphoadenosine 5'-phosphosulfate synthase: PAPSS2 (100471996), PAPSS1 (100466723).
Adenylyl sulfate => 3'-Phosphoadenylyl sulfate. ATP + Adenylyl sulfate <=> ADP + 3'-Phosphoadenylyl sulfate (R00509, EC 2.7.1.25). Catalysed by 3'-phosphoadenosine 5'-phosphosulfate synthase: PAPSS2, PAPSS1.
3'-Phosphoadenylyl sulfate => Adenylyl sulfate. 3'-Phosphoadenylyl sulfate + H2O <=> Adenylyl sulfate + Orthophosphate (R00508, EC 3.1.3.7). Catalysed by 3'(2'), 5'-bisphosphate nucleotidase: BPNT1 (100472605); Golgi-resident PAP phosphatase: BPNT2 (100465239).
Sulfite => Sulfate. Sulfite + Oxygen + H2O <=> Sulfate + Hydrogen peroxide (R00533, EC 1.8.3.1). Catalysed by sulfite oxidase: SUOX (100468985).

Other genes on the map:
100479867: sulfotransferase 1A1-like [K01014; EC 2.8.2.1]
SULT2B1 (100480162): sulfotransferase family cytosolic 2B member 1-like [K01015; EC 2.8.2.2]
100469041: estrogen sulfotransferase-like [K01016; EC 2.8.2.4]
CHST11 (100475790): carbohydrate (chondroitin 4) sulfotransferase 11 [K01017; EC 2.8.2.5]
CHST12 (100478956): carbohydrate sulfotransferase 12-like [K04742; EC 2.8.2.5]
